DUMP biosynthesis in Lophiotrema nucula

Class: Pyrimidine metabolism. Proteins placed by automatic annotation (unreviewed entries).

Sub-pathway: dUMP from dCTP (dUTP route)
Step 2 of 2: dUTP diphosphatase (EC 3.6.1.23). Genes: BDV96DRAFT_617823 (A0A6A5YFA3)
  dUTP + H2O = dUMP + diphosphate + H(+) [RHEA:10248]
